Rasal2
Organism: Rattus norvegicus (translated from human by orthology)
Identifier: A0A8I6AI87

Regulation collected from pathway and interaction resources:
- Prkaa1 (5'-AMP-activated protein kinase catalytic subunit alpha-1) acts on Rasal2 [PhosphoSite; PMID 33563064]
- E2f4 regulates transcription of Rasal2 [HTRIdb; PMID 17531812]
- Foxp3 regulates transcription of Rasal2 [HTRIdb; PMID 20554955]
- Binding partners, no direction known: Mcc [HINT, HuRI, SPIKE; PMID 17353931, 33961781, 17145710]; Nfkbib [CancerCellMap, HINT, HPRD, NetPath, SPIKE, Wang; PMID 14743216, 33961781, 17145710]; Ywhag [DOMINO, HINT, HPRD, IntAct, SPIKE; PMID 15324660, 17353931, 33961781, 35271311, 36931259, 17145710]